Organism: Parvibaculum lavamentivorans DS-1. Proteins placed by automatic annotation (unreviewed entries).

Sub-pathway: L-tryptophan from chorismate
Step 1 of 5: anthranilate synthase (EC 4.1.3.27). Genes: trpE (Plav_3169, A7HXZ2)
  chorismate + L-glutamine = anthranilate + pyruvate + L-glutamate + H(+) [RHEA:21732]
Step 5 of 5: tryptophan synthase (EC 4.2.1.20). Genes: trpA (Plav_0142, A7HPD2)
  (1S,2R)-1-C-(indol-3-yl)glycerol 3-phosphate + L-serine = D-glyceraldehyde 3-phosphate + L-tryptophan + H2O [RHEA:10532]

Pathway: L-tryptophan biosynthesis (amino-acid biosynthesis) in Parvibaculum lavamentivorans DS-1.
